Galactose metabolism in Actinomycetospora corticicola

Class: Carbohydrate metabolism. Proteins placed by automatic annotation (unreviewed entries).

Member: UDP-glucose--hexose-1-phosphate uridylyltransferase (EC 2.7.7.12). Genes: BJ983_002740 (A0A7Y9J5X6)
  alpha-D-galactose 1-phosphate + UDP-alpha-D-glucose = alpha-D-glucose 1-phosphate + UDP-alpha-D-galactose [RHEA:13989]
Member: UDP-glucose 4-epimerase (EC 5.1.3.2). Genes: BJ983_002371 (A0A7Y9DVP8), BJ983_003469 (A0A7Y9DY59)
  UDP-alpha-D-glucose = UDP-alpha-D-galactose [RHEA:22168]
